Glycolysis / Gluconeogenesis in Tsukamurella sputi
Subsystem of 2591848.3 (emmamglass/ProbioticsAndWomensHealth), a genome-scale metabolic model of Tsukamurella sputi. It holds 31 reactions and 64 genes.
The model file names no subsystems; reactions are grouped by the subsystem or pathway that their identifiers have in BiGG, VMH, KEGG or MetaCyc, so a group may be only a fragment of its pathway.
Identifiers like paus:NCTC13651_01146 are KEGG genes, often of other species, which seem to stand in for this genome's matching genes.

1. ALCOHOL-DEHYDROG-RXN, EC 1.1.1.1, 1.1.1.71
   Ethanol + NAD <-> Acetaldehyde + NADH + H+  (cytosol)
   Genes: paus:NCTC13651_01146 or pca:Pcar_2506 or lbj:LBJ_2359 or mdx:BTO20_12475 or sve:SVEN_6776 or rle:pRL120042 or tpr:Tpau_3448

2. Aldehyde Dehydrogenase, Putative (Aldh), EC 1.2.1.3, 1.2.1.5
   H2O + NAD + Acetaldehyde <-> NADH + Acetate + 2 H+  (cytosol)
   Genes: sld:T261_0279

3. Acetyl-Coa Synthetase, EC 6.2.1.1
   ATP + CoA + Acetate -> PPi + AMP + Acetyl-CoA + H+  (cytosol)
   Genes: tsm:ASU32_06310 or mhd:Marky_1817 or tsm:ASU32_22185 or thc:TCCBUS3UF1_8380

4. DIHYDLIPACETRANS-RXN, EC 2.3.1.12
   Dihydrolipoamide + Acetyl-CoA <-> CoA + S-Acetyldihydrolipoamide  (cytosol)
   Genes: pht:BLM14_04420 or vmo:VMUT_1161

5. 2-(alpha-Hydroxyethyl)thiamine diphosphate:lipoamide, EC 1.2.4.1
   Lipoamide + 2-Hydroxyethyl-ThPP <-> TPP + S-Acetyldihydrolipoamide  (cytosol)
   Genes: tsm:ASU32_15175

6. pyruvate dehydrogenase E1 component alpha subunit, EC 1.2.4.1, 2.2.1.6, 4.1.1.1
   Pyruvate + TPP + H+ -> CO2 + 2-Hydroxyethyl-ThPP  (cytosol)
   Genes: tsm:ASU32_15175 or tsm:ASU32_16155 or tpr:Tpau_2863 or tsm:ASU32_11460

7. Acetate--Coa Ligase (Adp-Forming), EC 6.2.1.13
   ATP + CoA + Acetate <-> ADP + Phosphate + Acetyl-CoA  (cytosol)
   Genes: tbs:A3L01_07175 or trl:A3L10_00355

8. Aldehyde Dehydrogenase, Putative / Antiquitin, Putative, EC 1.2.1.3, 1.2.1.4, 1.2.1.5
   H2O + NADP + Acetaldehyde <-> NADPH + Acetate + 2 H+  (cytosol)
   Genes: tpr:Tpau_4058

9. 2-Phospho-D-glycerate 2,3-phosphomutase, EC 5.4.2.1, 5.4.2.11, 5.4.2.12
   3-Phosphoglycerate <-> 2-Phospho-D-glycerate  (cytosol)
   Genes: net:Neut_0265 or bact:AB656_02355 or rta:Rta_07180 or mbry:B1812_20140 or tsm:ASU32_03325 or bcon:NL30_20675 or mph:MLP_17010 or beba:BWI17_13875

10. 14-3-2-protein, EC 4.2.1.11
   2-Phospho-D-glycerate <-> H2O + Phosphoenolpyruvate  (cytosol)
   Genes: tsm:ASU32_05665 or pfla:Pflav_081640

11. ATP:pyruvate 2-O-phosphotransferase, EC 2.7.1.40
   ADP + Phosphoenolpyruvate + H+ <-> ATP + Pyruvate  (cytosol)
   Genes: tsm:ASU32_13745

12. Gtp:Oxaloacetate Carboxy-Lyase (Adding Gtp;Phosphoenolpyruvate-Forming), EC 4.1.1.32
   Oxaloacetate + GTP <-> CO2 + GDP + Phosphoenolpyruvate  (cytosol)
   Genes: tsm:ASU32_02105 or tbm:BK010_04020 or tbz:BK011_03200

13. Enzyme N6-(Dihydrolipoyl)Lysine:Nad+ Oxidoreductase; Dihydrolipoyl Dehydrogenase, EC 1.8.1.4
   Dihydrolipoamide-E + NAD <-> Enzyme N6-(lipoyl)lysine + NADH + H+  (cytosol)
   Genes: emar:D1013_12920 or pri:PRIO_4956 or tpr:Tpau_3674 or pau:PA14_35490 or cthm:CFE_2278 or mdx:BTO20_29355

14. Protein-N(pai)-phosphohistidine:sugar N(pai)-phosphotransferase, EC 2.7.1.69
   Salicin + Protein N-pros-phosphohistidine <-> Salicin-6P + Protein histidine  (cytosol)
   Genes: tsm:ASU32_04200

15. Protein-N(pai)-phosphohistidine:sugar N(pai)-phosphotransferase, EC 2.7.1.69
   Protein N-pros-phosphohistidine + ALPHA-D-GLUCOSE <-> Protein histidine + 6-O-phosphonato-alpha-D-glucopyranose  (cytosol)
   Genes: tsm:ASU32_04200

16. Protein-N(pai)-phosphohistidine:sugar N(pai)-phosphotransferase, EC 2.7.1.69
   Ursin + Protein N-pros-phosphohistidine <-> Arbutin-6P + Protein histidine  (cytosol)
   Genes: tsm:ASU32_04200

17. ATP:alpha-D-glucose 6-phosphotransferase, EC 2.7.1.1, 2.7.1.2
   ATP + ALPHA-D-GLUCOSE <-> ADP + H+ + 6-O-phosphonato-alpha-D-glucopyranose  (cytosol)
   Genes: tsm:ASU32_14710 or myl:C3E77_01360 or rav:AAT18_15485 or tsm:ASU32_06360

18. RXN-6182, EC 5.3.1.9
   6-O-phosphonato-alpha-D-glucopyranose <-> 6-O-phosphonato-beta-D-fructofuranose  (cytosol)
   Genes: sniv:SFSGTM_15350 or ams:AMIS_8670 or tsm:ASU32_04740

19. D-fructose 1,6-diphosphatase, EC 3.1.3.11
   H2O + 1,6-di-O-phosphonato-beta-D-fructofuranose <-> 6-O-phosphonato-beta-D-fructofuranose + Phosphate  (cytosol)
   Genes: tsm:ASU32_05955

20. 6-phosphofructokinase, EC 2.7.1.11
   ATP + 6-O-phosphonato-beta-D-fructofuranose <-> ADP + H+ + 1,6-di-O-phosphonato-beta-D-fructofuranose  (cytosol)
   Genes: tsm:ASU32_18075

21. 1,6-Diphosphofructose aldolase, EC 4.1.2.13
   1,6-di-O-phosphonato-beta-D-fructofuranose <-> Glycerone-phosphate + Glyceraldehyde3-phosphate  (cytosol)
   Genes: cap:CLDAP_34980 or tsm:ASU32_02745 or pin:Ping_0372

22. Triosephosphate Isomerase, EC 5.3.1.1
   Glyceraldehyde3-phosphate <-> Glycerone-phosphate  (cytosol)
   Genes: tsm:ASU32_14000

23. 3-phosphoglyceraldehyde dehydrogenase, EC 1.2.1.12, 1.2.1.59
   NAD + Phosphate + Glyceraldehyde3-phosphate <-> 1,3-Bisphospho-D-glycerate + NADH + H+  (cytosol)
   Genes: tsm:ASU32_15275 or tsm:ASU32_14010 or tsm:ASU32_18055

24. 3-PGK, EC 2.7.2.3
   ATP + 3-Phosphoglycerate <-> ADP + 1,3-Bisphospho-D-glycerate  (cytosol)
   Genes: tsm:ASU32_14005

25. Itp:Oxaloacetate Carboxy-Lyase (Adding Itp; Phosphoenolpyruvate-Forming), EC 4.1.1.32
   Oxaloacetate + ITP -> CO2 + Phosphoenolpyruvate + IDP  (cytosol)
   Genes: tsm:ASU32_02105 or tbm:BK010_04020 or tbz:BK011_03200

26. Alpha-D-Glucose-1-Phosphate Phosphohydrolase, EC 3.1.3.10
   H2O + Glucose-1-phosphate -> Phosphate + ALPHA-D-GLUCOSE  (cytosol)
   Genes: svt:SVTN_34420

27. Phosphoglucomutase, EC 5.4.2.2, 5.4.2.5
   Glucose-1-phosphate <-> D-glucose-6-phosphate  (cytosol)
   Genes: tsm:ASU32_17110 or salx:SALLE_v1c03860

28. Glucose-6-Phosphate Isomerase, EC 5.1.3.15, 5.3.1.9
   D-glucose-6-phosphate <-> beta-D-Glucose 6-phosphate  (cytosol)
   Genes: sniv:SFSGTM_15350 or ams:AMIS_8670 or xhy:FZ025_07170 or tsm:ASU32_04740

29. Glucokinase, EC 2.7.1.1, 2.7.1.2
   ATP + beta-D-Glucose <-> ADP + H+ + beta-D-Glucose 6-phosphate  (cytosol)
   Genes: tsm:ASU32_14710 or myl:C3E77_01360 or rav:AAT18_15485 or tsm:ASU32_06360

30. Glucose-6-Phosphate Isomerase, EC 5.3.1.9
   beta-D-Glucose 6-phosphate <-> D-fructose-6-phosphate  (cytosol)
   Genes: sniv:SFSGTM_15350 or ams:AMIS_8670 or tsm:ASU32_04740

31. Aldose 1-epimerase, EC 5.1.3.3
   D-Glucose <-> beta-D-Glucose  (cytosol)
   Genes: tsm:ASU32_04550